EMBL GEMs Desulfovibrio alcoholivorans DSM 5433: Central Metabolism
Organism: Desulfovibrio alcoholivorans DSM 5433
5 reactions and 10 genes.
The model file names no subsystems; reactions are grouped by the subsystem or pathway that their identifiers have in BiGG, VMH, KEGG or MetaCyc, so a group may be only a fragment of its pathway.

1. Fumarate reductase / succinate dehydrogenase (irreversible) (periplasmic, membrane potential dissipating)
   Menaquinone 8 [cytosol] + Succinate [cytosol] + 2 H+ [periplasm] -> Fumarate [cytosol] + 2 H+ [cytosol] + Menaquinol 8 [cytosol]
   Genes: WP_029457227.1 and WP_029457228.1 and WP_029457229.1

2. Glycerol-3-phosphate dehydrogenase (FAD), EC 1.1.99.5
   FAD + Glycerol 3-phosphate -> Dihydroxyacetone phosphate + FADH2  (cytosol)
   Genes: WP_029460697.1

3. Gamma-hydroxybutyrate dehydrogenase (NADPH), EC 1.1.1.-, 1.1.1.
   H+ + NADPH + Succinic semialdehyde <-> Gamma-hydroxybutyrate + NADP+  (cytosol)
   Genes: WP_029459886.1

4. Inositol 2-dehydrogenase, EC 1.1.1.18
   Myo-Inositol + NAD+ -> H+ + NADH + 2-Inosose  (cytosol)
   Genes: WP_029460193.1

5. 2-ketoglutarate ferredoxin oxidoreductase
   2-Oxoglutarate + CoA + Ferredoxin (oxidized form 4:2) -> CO2 + H+ + Succinyl-CoA + Ferredoxin (reduced form 4:2)  (cytosol)
   Genes: WP_029459787.1 and WP_029459788.1 and WP_029459789.1 and WP_029459790.1

Genes: WP_029457227.1, WP_029457228.1, WP_029457229.1, WP_029460697.1, WP_029459886.1, WP_029460193.1, WP_029459787.1, WP_029459788.1, WP_029459789.1, WP_029459790.1